A KEGG organism pathway
Organism: Pseudomonas viridinivis (Prokaryotes > Bacteria > other Gammaproteobacteria > Pseudomonas)
Derived from the reference map by orthology, which does not show that the pathway is active here.
Only part of this genome's gene assignments is listed here.

Reaction sequence 1:
1. L-Proline => (S)-1-Pyrroline-5-carboxylate. L-Proline + Quinone <=> (S)-1-Pyrroline-5-carboxylate + Hydroquinone (R01253, EC 1.5.5.2). Catalysed by RHH-type transcriptional regulator, proline utilization regulon repressor / proline dehydrogenase / delta 1-pyrroline-5-carboxylate dehydrogenase: putA (AABC73_02670).
2. (S)-1-Pyrroline-5-carboxylate <=> L-Glutamate 5-semialdehyde. L-Glutamate 5-semialdehyde <=> (S)-1-Pyrroline-5-carboxylate + H2O (R03314). Non-enzymatic.
3. L-Glutamate 5-semialdehyde => L-Glutamate. L-Glutamate 5-semialdehyde + NADP+ + H2O <=> L-Glutamate + NADPH + H+ (R13148, EC 1.2.1.88). Catalysed by RHH-type transcriptional regulator, proline utilization regulon repressor / proline dehydrogenase / delta 1-pyrroline-5-carboxylate dehydrogenase: putA.

Reaction sequence 2 (genes listed for only part of it):
1. L-Arginine => N2-Succinyl-L-arginine. Succinyl-CoA + L-Arginine <=> CoA + N2-Succinyl-L-arginine (R00832, EC 2.3.1.109). Catalysed by arginine N-succinyltransferase: aruF (AABC73_08180), astA (AABC73_08185).
2. N2-Succinyl-L-arginine => N2-Succinyl-L-ornithine. N2-Succinyl-L-arginine + 2 H2O <=> N2-Succinyl-L-ornithine + CO2 + 2 Ammonia (R04189, EC 3.5.3.23). Catalysed by succinylarginine dihydrolase: astB (AABC73_08195).
3. N2-Succinyl-L-ornithine => N-Succinyl-L-glutamate 5-semialdehyde. Reaction R04217.
4. N-Succinyl-L-glutamate 5-semialdehyde => N-Succinyl-L-glutamate. N-Succinyl-L-glutamate 5-semialdehyde + NAD+ + H2O <=> N-Succinyl-L-glutamate + NADH + H+ (R05049, EC 1.2.1.71). Catalysed by succinylglutamic semialdehyde dehydrogenase: astD (AABC73_08190).
5. N-Succinyl-L-glutamate => L-Glutamate. Reaction R00411.

Further reactions:
- S-Adenosyl-L-methionine => S-Adenosylmethioninamine. S-Adenosyl-L-methionine + H+ <=> S-Adenosylmethioninamine + CO2 (R00178, EC 4.1.1.50). Catalysed by S-adenosylmethionine decarboxylase: speD (AABC73_03815).
- L-Glutamate => L-Glutamyl 5-phosphate. ATP + L-Glutamate <=> ADP + L-Glutamyl 5-phosphate (R00239, EC 2.7.2.11). Catalysed by glutamate 5-kinase: proB (AABC73_24485).
- Agmatine => N-Carbamoylputrescine. Agmatine + H2O <=> N-Carbamoylputrescine + Ammonia (R01416, EC 3.5.3.12). Catalysed by agmatine deiminase: aguA (AABC73_01565).
- L-Glutamate 5-semialdehyde => L-Glutamate. L-Glutamate 5-semialdehyde + NAD+ + H2O <=> L-Glutamate + NADH + H+ (R00245, EC 1.2.1.88). Catalysed by RHH-type transcriptional regulator, proline utilization regulon repressor / proline dehydrogenase / delta 1-pyrroline-5-carboxylate dehydrogenase: putA.
- (S)-1-Pyrroline-5-carboxylate => L-Glutamate. (S)-1-Pyrroline-5-carboxylate + NAD+ + 2 H2O <=> L-Glutamate + NADH + H+ (R00707, EC 1.2.1.88). Catalysed by RHH-type transcriptional regulator, proline utilization regulon repressor / proline dehydrogenase / delta 1-pyrroline-5-carboxylate dehydrogenase: putA.
- L-4-Hydroxyglutamate semialdehyde => L-erythro-4-Hydroxyglutamate. L-erythro-4-Hydroxyglutamate + NADH + H+ <=> L-4-Hydroxyglutamate semialdehyde + NAD+ + H2O (R05051, EC 1.2.1.88). Catalysed by RHH-type transcriptional regulator, proline utilization regulon repressor / proline dehydrogenase / delta 1-pyrroline-5-carboxylate dehydrogenase: putA.
- L-1-Pyrroline-3-hydroxy-5-carboxylate => L-erythro-4-Hydroxyglutamate. L-1-Pyrroline-3-hydroxy-5-carboxylate + NAD+ + 2 H2O <=> L-erythro-4-Hydroxyglutamate + NADH + H+ (R04444, EC 1.2.1.88). Catalysed by RHH-type transcriptional regulator, proline utilization regulon repressor / proline dehydrogenase / delta 1-pyrroline-5-carboxylate dehydrogenase: putA.
- L-1-Pyrroline-3-hydroxy-5-carboxylate => L-erythro-4-Hydroxyglutamate. L-1-Pyrroline-3-hydroxy-5-carboxylate + NADP+ + 2 H2O <=> L-erythro-4-Hydroxyglutamate + NADPH + H+ (R04445, EC 1.2.1.88). Catalysed by RHH-type transcriptional regulator, proline utilization regulon repressor / proline dehydrogenase / delta 1-pyrroline-5-carboxylate dehydrogenase: putA.

Name of this pathway: Arginine and proline metabolism - Pseudomonas viridinivis
KEGG pathway pvii00330
Class: Metabolism > Amino acid metabolism

Modules complete in this genome:
- Proline degradation, proline => glutamate (M00970)
